One subsystem of EMBL GEMs Corynebacterium bovis DSM 20582 CIP 54 80, a genome-scale metabolic model of Corynebacterium bovis DSM 20582 CIP 54 80: 15 reactions and 10 genes.
The model file names no subsystems; reactions are grouped by the subsystem or pathway that their identifiers have in BiGG, VMH, KEGG or MetaCyc, so a group may be only a fragment of its pathway.

reaction | equation | compartment | EC | gene rule | PMID
Acetolactate synthase | H+ + 2 Pyruvate => (S)-2-Acetolactate + CO2 | cytosol | 2.2.1.6 | ilvN and WP_010274990.1 | -
Dihydroxy-acid dehydratase (2,3-dihydroxy-3-methylbutanoate) | (R)-2,3-Dihydroxy-3-methylbutanoate => 3-Methyl-2-oxobutanoate + H2O | cytosol | 4.2.1.9 | ilvD | -
2-isopropylmalate synthase | 3-Methyl-2-oxobutanoate + Acetyl-CoA + H2O => 3-Carboxy-3-hydroxy-4-methylpentanoate + Coenzyme A + H+ | cytosol | 2.3.3.13 | leuA | -
2-isopropylmalate hydratase | 2-Isopropylmaleate + H2O <=> 3-Carboxy-3-hydroxy-4-methylpentanoate | cytosol | 4.2.1.33 | WP_010272441.1 and leuD | -
Valine transaminase | 2-Oxoglutarate + L-Valine <=> 3-Methyl-2-oxobutanoate + L-Glutamate | cytosol | 2.6.1.6 | WP_010266754.1 | -
Isoleucine transaminase | 2-Oxoglutarate + L-Isoleucine <=> (S)-3-Methyl-2-oxopentanoate + L-Glutamate | cytosol | 2.6.1.42 | WP_010266754.1 | -
Leucine transaminase | 2-Oxoglutarate + L-Leucine <=> 4-Methyl-2-oxopentanoate + L-Glutamate | cytosol | 2.6.1.67 | WP_010266754.1 | -
L leucine dehydrogenase | H2O + L-Leucine + Nicotinamide adenine dinucleotide <=> 4-Methyl-2-oxopentanoate + H+ + Nicotinamide adenine dinucleotide - reduced + Ammonium | cytosol | 1.4.1.9 | - | -
3-isopropylmalate dehydrogenase | 3-Carboxy-2-hydroxy-4-methylpentanoate + Nicotinamide adenine dinucleotide => 3-Carboxy-4-methyl-2-oxopentanoate + H+ + Nicotinamide adenine dinucleotide - reduced | cytosol | 1.1.1.85 | CXF46_RS01015 | -
2-Oxo-4-methyl-3-carboxypentanoate decarboxylation | 3-Carboxy-4-methyl-2-oxopentanoate + H+ => 4-Methyl-2-oxopentanoate + CO2 | cytosol | 1.1.1.85 | none (spontaneous) | -
3-isopropylmalate dehydratase | 3-Carboxy-2-hydroxy-4-methylpentanoate <=> 2-Isopropylmaleate + H2O | cytosol | 4.2.1.33 | WP_010272441.1 and leuD | -
L-threonine deaminase | L-Threonine => 2-Oxobutanoate + Ammonium | cytosol | 4.3.1.19 | WP_010269277.1 | -
2-aceto-2-hydroxybutanoate synthase | 2-Oxobutanoate + H+ + Pyruvate => (S)-2-Aceto-2-hydroxybutanoate + CO2 | cytosol | 2.2.1.6 | - | -
Ketol-acid reductoisomerase (2-Acetolactate) | (S)-2-Aceto-2-hydroxybutanoate + H+ + Nicotinamide adenine dinucleotide phosphate - reduced <=> (R)-2,3-Dihydroxy-3-methylpentanoate + Nicotinamide adenine dinucleotide phosphate | cytosol | 1.1.1.86 | ilvC | -
Dihydroxy-acid dehydratase (2,3-dihydroxy-3-methylpentanoate) | (R)-2,3-Dihydroxy-3-methylpentanoate => (S)-3-Methyl-2-oxopentanoate + H2O | cytosol | 4.2.1.9 | ilvD | -

Subsystem: Valine, leucine, and isoleucine metabolism